Organism: Xylophilus rhododendri. Proteins placed by automatic annotation (unreviewed entries).

Sub-pathway: glycine from L-threonine
Step 2 of 2: glycine C-acetyltransferase (EC 2.3.1.29). Genes: kbl (GT347_05115, A0A857J2R5)
  glycine + acetyl-CoA = (2S)-2-amino-3-oxobutanoate + CoA [RHEA:20736]

Pathway: L-threonine degradation via oxydo-reductase pathway (amino-acid degradation) in Xylophilus rhododendri.
